Pathway: C5-Branched dibasic acid metabolism - Salinisphaera sp. LB1
KEGG pathway saln00660
Organism: Salinisphaera sp. LB1 (Prokaryotes > Bacteria > other Gammaproteobacteria > Salinisphaera)
Projected from a reference pathway through KEGG orthologs, so not all of it need apply to this organism.
Class: Metabolism > Carbohydrate metabolism

Isoleucine biosynthesis, pyruvate => 2-oxobutanoate (module M00535, partly present)
1. Pyruvate => (R)-2-Methylmalate. Reaction R07399. No gene is listed for this step.
2. (R)-2-Methylmalate <=> 2-Methylmaleate. (R)-2-Methylmalate <=> 2-Methylmaleate + H2O (R03896, EC 4.2.1.35). Catalysed by 3-isopropylmalate/(R)-2-methylmalate dehydratase large subunit: SALB1_3262; 3-isopropylmalate/(R)-2-methylmalate dehydratase small subunit: SALB1_3260.
3. 2-Methylmaleate <=> D-erythro-3-Methylmalate. 2-Methylmaleate + H2O <=> D-erythro-3-Methylmalate (R03898, EC 4.2.1.35). Catalysed by 3-isopropylmalate/(R)-2-methylmalate dehydratase large subunit: SALB1_3262; 3-isopropylmalate/(R)-2-methylmalate dehydratase small subunit: SALB1_3260.
4. D-erythro-3-Methylmalate <=> 2-Oxobutanoate. 2-Oxobutanoate + CO2 + NADH + H+ <=> D-erythro-3-Methylmalate + NAD+ (R00994, EC 1.1.1.85). Catalysed by 3-isopropylmalate dehydrogenase: SALB1_3259.

Further reactions
- Pyruvate => Parapyruvate. Parapyruvate <=> 2 Pyruvate (R00008, EC 4.1.3.17). Catalysed by 4-hydroxy-4-methyl-2-oxoglutarate aldolase: SALB1_0065.
- Pyruvate => (S)-2-Acetolactate. (S)-2-Acetolactate + CO2 <=> 2 Pyruvate (R00226, EC 2.2.1.6). Catalysed by acetolactate synthase I/II/III large subunit: SALB1_2045, SALB1_2671; acetolactate synthase I/III small subunit: SALB1_2673; acetolactate synthase II small subunit: SALB1_2046.
- Itaconate <=> Itaconyl-CoA. ATP + Itaconate + CoA <=> ADP + Orthophosphate + Itaconyl-CoA (R02404, EC 6.2.1.5). Catalysed by succinyl-CoA synthetase alpha subunit: SALB1_2361; succinyl-CoA synthetase beta subunit: SALB1_2360.
